Organism: Thioclava indica. Proteins placed by automatic annotation (unreviewed entries).

Sub-pathway: L-cysteine from L-serine
Step 1 of 2: serine O-acetyltransferase (EC 2.3.1.30). Genes: DT23_03885 (A0A074JTM3)
  L-serine + acetyl-CoA = O-acetyl-L-serine + CoA [RHEA:24560]

Pathway: L-cysteine biosynthesis (amino-acid biosynthesis) in Thioclava indica.
